Type IV secretion system in Pseudosulfitobacter pseudonitzschiae SMR1

Genome GCF_002222635.1 (Alphaproteobacteria); 11 of 18 orthologous groups present.

- VirB1, Type IV secretion system lytic transglycosylase VirB1 (COG6031): SULPSESMR1_RS21475 (WP_240311360.1, 222 aa)
- VirB2, Type IV secretion/DNA transfer system pilin VirB2/TrbC (COG3838): SULPSESMR1_RS22965 (WP_089423391.1, 97 aa), SULPSESMR1_RS23680 (WP_089423502.1, 94 aa), SULPSESMR1_RS24290 (WP_038070146.1, 93 aa)
- VirB3, Type IV secretion system core protein VirB3 (COG3702): SULPSESMR1_RS21485 (WP_240311361.1, 104 aa), SULPSESMR1_RS22970 (WP_089423392.1, 92 aa), SULPSESMR1_RS23685 (WP_089423503.1, 91 aa), SULPSESMR1_RS24560 (WP_074647022.1, 92 aa)
- VirB4, Type IV secretion system ATPase VirB4 (COG3451): SULPSESMR1_RS21490 (WP_089423110.1, 786 aa), SULPSESMR1_RS22975 (WP_089423393.1, 787 aa), SULPSESMR1_RS23690 (WP_089423504.1, 789 aa), SULPSESMR1_RS24300 (WP_198362934.1, 797 aa), SULPSESMR1_RS24555 (WP_089423647.1, 791 aa)
- VirB6, Type IV secretion/DNA transfer system core protein VirB6, VirB6//TrbL family (COG3704): SULPSESMR1_RS10520 (WP_157729004.1, 345 aa), SULPSESMR1_RS21505 (WP_089423113.1, 290 aa), SULPSESMR1_RS23025 (WP_089423399.1, 358 aa), SULPSESMR1_RS23710 (WP_198362930.1, 295 aa), SULPSESMR1_RS24325 (WP_089423610.1, 337 aa), SULPSESMR1_RS24510 (WP_074840662.1, 358 aa)
- VirB8, Type IV secretion/DNA transfer system core protein VirB8 (COG3736): SULPSESMR1_RS21515 (WP_089423115.1, 227 aa), SULPSESMR1_RS22995 (WP_089423396.1, 217 aa), SULPSESMR1_RS23715 (WP_089423509.1, 214 aa), SULPSESMR1_RS24330 (WP_089423611.1, 226 aa), SULPSESMR1_RS24540 (WP_074647028.1, 217 aa)
- VirB9, Type IV secretion/DNA transfer system protein VirB9/TraO/TrbG/CagX (COG3504): SULPSESMR1_RS21520 (WP_089423116.1, 283 aa), SULPSESMR1_RS23000 (WP_089423441.1, 218 aa), SULPSESMR1_RS23720 (WP_089423510.1, 243 aa), SULPSESMR1_RS24335 (WP_089423612.1, 240 aa), SULPSESMR1_RS24535 (WP_089423646.1, 231 aa)
- VirB10, Type IV secretion/DNA transfer system protein VirB10/TraF (COG2948): SULPSESMR1_RS21525 (WP_089423117.1, 380 aa), SULPSESMR1_RS23005 (WP_089423397.1, 464 aa), SULPSESMR1_RS23725 (WP_089423511.1, 485 aa), SULPSESMR1_RS24340 (WP_089423613.1, 474 aa), SULPSESMR1_RS24530 (WP_089423645.1, 459 aa)
- VirB11, Type IV secretion system ATPase VirB11/Archaellum biosynthesis ATPase ArlI/FlaI (COG0630): SULPSESMR1_RS21530 (WP_089423118.1, 342 aa)
- VirD2, Type IV secretion/DNA transfer system DNA endonuclease (relaxase) VirD2 (COG3843): SULPSESMR1_RS21665 (WP_089423141.1, 395 aa)
- VirD4, Type IV secretion/DNA transfer system ATPase VirD4/TraG/TraD (COG3505): SULPSESMR1_RS21535 (WP_089423119.1, 660 aa), SULPSESMR1_RS23080 (WP_089423410.1, 666 aa), SULPSESMR1_RS23770 (WP_089423520.1, 643 aa), SULPSESMR1_RS24390 (WP_089423629.1, 637 aa), SULPSESMR1_RS24500 (WP_089423642.1, 667 aa)
Not found in this genome: VirB5 (COG6032), VirB7 (COG6033), VirJ (COG3946), TraF (COG4959), TrbD (COG5268), TrbF (COG3701), TrbL (COG3846)
